Organism: Spiribacter salilacus. Proteins placed by automatic annotation (unreviewed entries).

Member: phosphatidylglycerol--prolipoprotein diacylglyceryl transferase (EC 2.5.1.145). Genes: lgt (GH984_07015, A0A6N7QPW5)
  L-cysteinyl-[prolipoprotein] + a 1,2-diacyl-sn-glycero-3-phospho-(1'-sn-glycerol) = an S-1,2-diacyl-sn-glyceryl-L-cysteinyl-[prolipoprotein] + sn-glycerol 1-phosphate + H(+) [RHEA:56712]

Pathway: lipoprotein biosynthesis (diacylglyceryl transfer) (protein modification) in Spiribacter salilacus.
